L-phenylalanine biosynthesis in Luteibacter yeojuensis

Class: Amino-acid biosynthesis. Proteins placed by automatic annotation (unreviewed entries).

Sub-pathway: phenylpyruvate from prephenate
Step 1 of 1: prephenate dehydratase (EC 4.2.1.51); chorismate mutase (EC 5.4.99.5). Genes: VI08_05695 (A0A0F3KY40), pheA (HBF32_00930, A0A7X5QRF2)
  prephenate + H(+) = 3-phenylpyruvate + CO2 + H2O [RHEA:21648]
  chorismate = prephenate [RHEA:13897]
